Cadherin signaling - Aphelocoma coerulescens (scrub jay)
KEGG pathway acoe04519
Organism: Aphelocoma coerulescens (scrub jay) (Eukaryotes > Animals > Birds > Passeriformes)
Genes are placed on KEGG's reference pathway by orthology. The organism may not use every step.
Only part of this genome's gene assignments is listed here.

Interactions and regulation (reference wiring, genes placed by orthology):
The complex of WASF1 + ABI2 + BRK1 + NCKAP1L/NCKAP1 + CYFIP1/CYFIP2 activates ARPC5 group (ARPC5, ARPC5L, ARPC4, ARPC3, ARPC1A, ARPC1B, ACTR3B, ACTR3, ACTR2, ARPC2).
ARPC5 group activates ACTB/ACTG1/138116217 [ACTB_G1].
WNT16 group (WNT16, WNT4, WNT1, WNT2B, WNT2, WNT3, WNT5B, WNT5A, WNT6, WNT7B, WNT7A, WNT10A, WNT11, WNT9B, WNT9A, 138119522 [WNT4], 138110196 [WNT11]) activates the complex of LRP6/LRP5 + FZD10 group (FZD10, FZD9, FZD2, FZD8, FZD5, FZD3, FZD1, FZD7, FZD4, FZD6).
The complex of LRP6/LRP5 + FZD10 group activates DVL3/DVL1.
DVL3/DVL1 inhibits the complex of GSK3B + AXIN1/AXIN2 + APC2/APC.
CDH2 group (CDH2, CDH4, CDH5, CDH7, CDH11, CDH15, CDH17, CDH20, CDH19, CDH26, CDH23, CDH1, 138116975 [CDH3], 138105805 [CDH12]) dissociates from CTNND1/CTNND2 and CTNNB1.
CTNND1/CTNND2 activates VAV1/VAV3/VAV2.
CTNND1/CTNND2 inhibits RHOA.
VAV1/VAV3/VAV2 activates CDC42 and RAC1/RAC2/RAC3.
RHOA activates ROCK1/ROCK2.
ROCK1/ROCK2 indirectly activates CHUK/IKBKB/IKBKG.
CHUK/IKBKB/IKBKG phosphorylates NFKBIA.
NFKBIA dissociates from the complex of NFKB1 + RELA.
CTNNB1 indirectly activates CTNNB1.
CTNNB1 dissociates from CTNNA2/CTNNA3/CTNNA1.
CTNNB1 activates the complex of LEF1 group (LEF1, TCF7, TCF7L2, TCF7L1) + EP300/CREBBP.
CTNNA2/CTNNA3/CTNNA1 inhibits CHUK/IKBKB/IKBKG.
GSK3B inhibits CTNNB1 by phosphorylation.
The complex of 138118338 [PCDHA] + 138118055 [PCDHB]/138118371 [PCDHB] inhibits PTK2B and PTK2.
PTK2B inhibits RAC1/RAC2/RAC3.
PTK2B inhibits GSK3B by phosphorylation.
RAC1/RAC2/RAC3 activates WASF1.
AXIN1/AXIN2 activates the complex of GSK3B + APC2/APC + CSNK1A1.
PPP1R1B inhibits PPP1CB/PPP1CA/PPP1CC.
CDH2 group binds CTNNB1, JUP and CTNND1/CTNND2.
CDH2 group activates EGFR/ERBB2, FGFR1, MET, FLT4/KDR, IGF1R and PDGFRA/PDGFRB.
CTNND1/CTNND2 activates ARHGAP35.
ARHGAP35 inhibits RHOA.
JUP binds CTNNA2/CTNNA3/CTNNA1.
CTNNA2/CTNNA3/CTNNA1 binds LIMD1/WTIP, ACTB/ACTG1/138116217 [ACTB_G1] and AFDN group (AFDN, LIMA1, VCL, ACTN4, ACTN1, 138111604 [FMN1]).
CTNNA2/CTNNA3/CTNNA1 activates the complex of WWC1 + NF2/138120626 [NF2].
LIMD1/WTIP indirectly activates the complex of TEAD3/TEAD1/TEAD4 + YAP1/WWTR1.
LIMD1/WTIP inhibits the complex of LATS1/LATS2 + MOB1B/MOB1A.
The complex of LATS1/LATS2 + MOB1B/MOB1A inhibits the complex of TEAD3/TEAD1/TEAD4 + YAP1/WWTR1 by phosphorylation.
AFDN group binds ACTB/ACTG1/138116217 [ACTB_G1].
CTNNB1 binds CTNNA2/CTNNA3/CTNNA1.
WWC1 activates the complex of LATS1/LATS2 + MOB1B/MOB1A.
NF2/138120626 [NF2] activates SAV1.
SAV1 activates LATS1/LATS2 by phosphorylation.
PCDH9 group (PCDH9, PCDH7, PCDH11X, PCDH1, PCDH20) inhibits PPP1CB/PPP1CA/PPP1CC and CTNNB1.
PCDH17 group (PCDH17, PCDH10, PCDH18, PCDH19, PCDH12, PCDH8, 138118355 [PCDH12_17_18]) indirectly activates the complex of GSK3B + APC2/APC + CSNK1A1.
PCDH17 group activates TAOK3/TAOK1.
PCDH17 group binds CDH2/CDH11.
TAOK3/TAOK1 activates MAP2K3 by phosphorylation.
MAP2K3 activates MAPK13 group (MAPK13, MAPK14, MAPK12, MAPK11) by phosphorylation.
MAPK13 group activates the complex of CDH2 + PCDH17 group + TAOK3/TAOK1.
EGFR/ERBB2 indirectly activates RRAS2 group (RRAS2, MRAS, HRAS, KRAS, NRAS).
RRAS2 group activates RAF1.
RAF1 activates MAP2K1/MAP2K2 by phosphorylation.
MAP2K1/MAP2K2 activates MAPK1 by phosphorylation.
PCDH17 group binds CDH2 and the complex of WASF1 + ABI2 + BRK1 + NCKAP1L/NCKAP1 + CYFIP1/CYFIP2.
The complex of WASF1 + ABI2 + BRK1 + NCKAP1L/NCKAP1 + CYFIP1/CYFIP2 activates ARPC5 group.
ACTB/ACTG1/138116217 [ACTB_G1] indirectly activates CDH2 and GABRA5 group (GABRA5, GABRA4, GABRA2, GABRA1, GABRA6, GABRB3, GABRB1, GABRB2, GABRD, GABRG3, GABRG1, GABRG2, GABRP, 138110568 [GABRA], 138110566 [GABRE], 138112520 [GABRP], 138110569 [GABRQ]).
PCDH17 group binds GABRA5 group.
ERBIN inhibits SHOC2.
SHOC2 activates RRAS2 group.
PKP2 indirectly activates YAP1/WWTR1.
PCDH15 binds CDH23.
CDH23 binds USH1C/USH1G.
USH1C/USH1G binds MYO1D group (MYO1D, MYO1F, MYO1A, MYO1B, MYO1E, MYO1H, MYO1C, MYO7A).
CDH23 binds PCDH15.
PCDH15 binds the complex of LHFPL3 group (LHFPL3, LHFPL5, LHFPL2, LHFPL4, LHFPL6) + TMIE + TMC1 group (TMC1, TMC2, TMC3, TMC5, TMC7, TMC6) + CIB2.
WNT16 group activates the complex of LRP6/LRP5 + FZD10 group.
The complex of LRP6/LRP5 + FZD10 group indirectly activates CTNNB1.
CTNNB1 activates the complex of LEF1 group + EP300/CREBBP.
The complex of 138105901 [DSG4]/138105062 [DSG2] + DSC1 binds the complex of PKP3/PKP2 + DSP + JUP.
The complex of 138105901 [DSG4]/138105062 [DSG2] + DSC1 indirectly activates GJA1 and SCN3B group (SCN3B, SCN1B, SCN4B, 138106188 [SCN5A]).
The complex of PKP3/PKP2 + DSP + JUP binds KRT12 group (KRT12, KRT18, DES, VIM).
JUP inhibits CTNNB1.
DCHS1/DCHS2 binds FAT4.
FAT4 binds AMOTL1/AMOTL2, the complex of MPDZ + PALS1 and ATN1/RERE.
CELSR3/CELSR2/CELSR1 binds the complex of CELSR3/CELSR2/CELSR1 + VANGL2/VANGL1.
FAT1/FAT2 binds ATN1/RERE, ABI2 group (ABI2, NCKAP1L, NCKAP1, CYFIP1, CYFIP2, BRK1, WASF1) and ENAH/VASP.
VANGL2/VANGL1 activates PRICKLE1/PRICKLE3/PRICKLE2.
WNT5B group (WNT5B, WNT5A, WNT11, 138110196 [WNT11]) activates the complex of CELSR3/CELSR2/CELSR1 + FZD10 group.
The complex of CELSR3/CELSR2/CELSR1 + FZD10 group activates the complex of DVL3/DVL1 + ANKRD6.
The complex of DVL3/DVL1 + ANKRD6 activates DAAM2/DAAM1.
The complex of DVL3/DVL1 + ANKRD6 indirectly activates RAC1/RAC2/RAC3.
DAAM2/DAAM1 dissociates from RHOA.
RHOA indirectly activates MAPK10/MAPK8/MAPK9.
RAC1/RAC2/RAC3 indirectly activates MAPK10/MAPK8/MAPK9.

Genes:
WNT2B (138098842): wingless-type MMTV integration site family, member 2 [K00182]
WNT2 (138099573): wingless-type MMTV integration site family, member 2 [K00182]
WNT3 (138099278): proto-oncogene Wnt-3 [K00312]
138119522: wingless-type MMTV integration site family, member 4 [K00408]
WNT4 (138121413): wingless-type MMTV integration site family, member 4 [K00408]
WNT5B (138104415): wingless-type MMTV integration site family, member 5 [K00444]
WNT5A (138117453): wingless-type MMTV integration site family, member 5 [K00444]
WNT6 (138113075): wingless-type MMTV integration site family, member 6 [K00445]
WNT7B (138104327): wingless-type MMTV integration site family, member 7 [K00572]
WNT7A (138117405): wingless-type MMTV integration site family, member 7 [K00572]
WNT9B (138099382): wingless-type MMTV integration site family, member 9 [K01064]
WNT9A (138106143): wingless-type MMTV integration site family, member 9 [K01064]
WNT10A (138113481): wingless-type MMTV integration site family, member 10 [K01357]
WNT11 (138100555): wingless-type MMTV integration site family, member 11 [K01384]
138110196: wingless-type MMTV integration site family, member 11 [K01384]
WNT16 (138099328): wingless-type MMTV integration site family, member 16 [K01558]
APC2 (138099670): adenomatosis polyposis coli protein [K02085]
APC (138103966): adenomatosis polyposis coli protein [K02085]
CTNNB1 (138106620): catenin beta 1 [K02105]
AXIN1 (138118597): axin 1 [K02157]
FZD2 (138099409): frizzled 2 [K02235]
FZD3 (138108772): frizzled 3 [K02329]
DVL3 (138114692): segment polarity protein dishevelled [K02353]
DVL1 (138121370): segment polarity protein dishevelled [K02353]
FZD4 (138110603): frizzled 4 [K02354]
FZD8 (138106236): frizzled 5/8 [K02375]
FZD5 (138113640): frizzled 5/8 [K02375]
FZD6 (138105384): frizzled 6 [K02376]
FZD1 (138106339): frizzled 1/7 [K02432]
FZD7 (138113630): frizzled 1/7 [K02432]
NFKB1 (138109588): nuclear factor NF-kappa-B p105 subunit [K02580]
TCF7 (138118058): transcription factor 7 [K02620]
HRAS (138111391): GTPase HRas [K02833]
FZD10 (138119146): frizzled 9/10 [K02842]
FZD9 (138120598): frizzled 9/10 [K02842]
LRP6 (138104316): low density lipoprotein receptor-related protein 5/6 [K03068]
LRP5 (138111398): low density lipoprotein receptor-related protein 5/6 [K03068]
GSK3B (138113149): glycogen synthase kinase 3 beta [K03083; EC 2.7.11.26]
WNT1 (138100089): wingless-type MMTV integration site family, member 1 [K03209]
EGFR (138106691): epidermal growth factor receptor [K04361; EC 2.7.10.1]
FGFR1 (138121591): fibroblast growth factor receptor 1 [K04362; EC 2.7.10.1]
PDGFRA (138109842): platelet-derived growth factor receptor alpha [K04363; EC 2.7.10.1]
RAF1 (138117512): RAF proto-oncogene serine/threonine-protein kinase [K04366; EC 2.7.11.1]
MAP2K1 (138116234): mitogen-activated protein kinase kinase 1 [K04368; EC 2.7.12.2]
MAP2K2 (138099676): mitogen-activated protein kinase kinase 2 [K04369; EC 2.7.12.2]
MAPK1 (138119433): mitogen-activated protein kinase 1/3 [K04371; EC 2.7.11.24]
AXIN2 (138119954): axin 2 [K04385]
RAC1 (138118622): Ras-related C3 botulinum toxin substrate 1 [K04392]
CDC42 (138121530): cell division control protein 42 [K04393]
TAOK3 (138119036): thousand and one amino acid protein kinase [K04429; EC 2.7.11.1]
TAOK1 (138120632): thousand and one amino acid protein kinase [K04429; EC 2.7.11.1]
MAP2K3 (138118731): mitogen-activated protein kinase kinase 3 [K04432; EC 2.7.12.2]
MAPK10 (138109476): mitogen-activated protein kinase 8/9/10 (c-Jun N-terminal kinase) [K04440; EC 2.7.11.24]
MAPK8 (138112444): mitogen-activated protein kinase 8/9/10 (c-Jun N-terminal kinase) [K04440; EC 2.7.11.24]
MAPK9 (138117881): mitogen-activated protein kinase 8/9/10 (c-Jun N-terminal kinase) [K04440; EC 2.7.11.24]
MAPK13 (138098783): p38 MAP kinase [K04441; EC 2.7.11.24]
MAPK14 (138098785): p38 MAP kinase [K04441; EC 2.7.11.24]
MAPK12 (138099010): p38 MAP kinase [K04441; EC 2.7.11.24]
MAPK11 (138099035): p38 MAP kinase [K04441; EC 2.7.11.24]
CHUK (138112182): inhibitor of nuclear factor kappa-B kinase subunit alpha [K04467; EC 2.7.11.10]
TCF7L1 (138121712): transcription factor 7-like 1 [K04490]
TCF7L2 (138112637): transcription factor 7-like 2 [K04491]
LEF1 (138109615): lymphoid enhancer-binding factor 1 [K04492]
EP300 (138104015): E1A/CREB-binding protein [K04498; EC 2.3.1.48]
CREBBP (138118440): E1A/CREB-binding protein [K04498; EC 2.3.1.48]
PSEN1 (138111536): presenilin 1 [K04505; EC 3.4.23.-]
VANGL2 (138098432): vang-like [K04510]
VANGL1 (138113036): vang-like [K04510]
PRICKLE1 (138100025): prickle [K04511]
PRICKLE3 (138100373): prickle [K04511]
PRICKLE2 (138117552): prickle [K04511]
DAAM2 (138107932): dishevelled associated activator of morphogenesis [K04512]
DAAM1 (138111955): dishevelled associated activator of morphogenesis [K04512]
RHOA (138117356): Ras homolog gene family, member A [K04513]
ROCK1 (138105028): Rho-associated protein kinase 1 [K04514; EC 2.7.11.39]
PSEN2 (138107725): presenilin 2 [K04522; EC 3.4.23.-]
CELSR1 (138098648): cadherin EGF LAG seven-pass G-type receptor 1 [K04600]
CELSR2 (138098967): cadherin EGF LAG seven-pass G-type receptor 2 [K04601]
CELSR3 (138117330): cadherin EGF LAG seven-pass G-type receptor 3 [K04602]
NFKBIA (138111657): NF-kappa-B inhibitor alpha [K04734]
RELA (138100412): transcription factor p65 [K04735]
138106188: voltage-gated sodium channel type V alpha [K04838]
SCN1B (138100891): voltage-gated sodium channel type I beta [K04845]
SCN3B (138098405): voltage-gated sodium channel type III beta [K04847]
SCN4B (138098219): voltage-gated sodium channel type IV beta [K04848]
ERBB2 (138099433): receptor tyrosine-protein kinase erbB-2 [K05083; EC 2.7.10.1]
IGF1R (138116669): insulin-like growth factor 1 receptor [K05087; EC 2.7.10.1]
PDGFRB (138117959): platelet-derived growth factor receptor beta [K05089; EC 2.7.10.1]
FLT4 (138118007): FMS-like tyrosine kinase 4 [K05097; EC 2.7.10.1]
KDR (138109841): kinase insert domain protein receptor [K05098; EC 2.7.10.1]
MET (138099639): proto-oncogene tyrosine-protein kinase Met [K05099; EC 2.7.10.1]
RYK (138114741): RYK receptor-like tyrosine kinase [K05128; EC 2.7.10.1]
GABRA5 (138106127): gamma-aminobutyric acid receptor subunit alpha [K05175]
GABRA4 (138109078): gamma-aminobutyric acid receptor subunit alpha [K05175]
GABRA2 (138109079): gamma-aminobutyric acid receptor subunit alpha [K05175]
138110568: gamma-aminobutyric acid receptor subunit alpha [K05175]
GABRA1 (138118208): gamma-aminobutyric acid receptor subunit alpha [K05175]
GABRA6 (138118265): gamma-aminobutyric acid receptor subunit alpha [K05175]
GABRB3 (138106114): gamma-aminobutyric acid receptor subunit beta [K05181]
GABRB1 (138109871): gamma-aminobutyric acid receptor subunit beta [K05181]
GABRB2 (138118130): gamma-aminobutyric acid receptor subunit beta [K05181]
GABRD (138121427): gamma-aminobutyric acid receptor subunit delta [K05184]
138110566: gamma-aminobutyric acid receptor subunit epsilon [K05185]
GABRG3 (138106139): gamma-aminobutyric acid receptor subunit gamma [K05186]
GABRG1 (138109080): gamma-aminobutyric acid receptor subunit gamma [K05186]
GABRG2 (138118260): gamma-aminobutyric acid receptor subunit gamma [K05186]
138112520: gamma-aminobutyric acid receptor subunit pi [K05189]
GABRP (138118129): gamma-aminobutyric acid receptor subunit pi [K05189]
138110569: gamma-aminobutyric acid receptor subunit theta [K05192]
ATN1 (138111895): atrophin-1 (dentatorubral-pallidoluysian atrophy protein) [K05626]
RERE (138121334): arginine-glutamic acid dipeptide repeats protein [K05628]
CDH1 (138116837): cadherin 1, type 1, E-cadherin [K05689]
CTNND1 (138111020): catenin (cadherin-associated protein), delta 1 [K05690]
CTNNA2 (138110073): catenin alpha [K05691]
CTNNA3 (138112252): catenin alpha [K05691]
CTNNA1 (138118344): catenin alpha [K05691]
138116217: actin beta/gamma 1 [K05692]
ACTB (138118495): actin beta/gamma 1 [K05692]
ACTG1 (138119975): actin beta/gamma 1 [K05692]
ACTN4 (138100445): actinin alpha 1/4 [K05699]
ACTN1 (138111571): actinin alpha 1/4 [K05699]
VCL (138112376): vinculin [K05700]
AFDN (138108063): afadin [K05702]
PTK2 (138105497): focal adhesion kinase 1 [K05725; EC 2.7.10.2]
VAV1 (138100165): guanine nucleotide exchange factor VAV [K05730]
VAV3 (138113779): guanine nucleotide exchange factor VAV [K05730]
VAV2 (138119755): guanine nucleotide exchange factor VAV [K05730]
ARHGAP35 (138100593): glucocorticoid receptor DNA-binding factor 1 [K05732]
ENAH (138107709): enabled [K05746]
CYFIP1 (138106184): cytoplasmic FMR1 interacting protein [K05749]
CYFIP2 (138118000): cytoplasmic FMR1 interacting protein [K05749]
NCKAP1L (138099993): NCK-associated protein 1 [K05750]
NCKAP1 (138113507): NCK-associated protein 1 [K05750]
ABI2 (138113660): abl interactor 2 [K05751]
BRK1 (138117810): chromosome 3 open reading frame 10 [K05752]
WASF1 (138108393): WAS protein family, member 1 [K05753]
ARPC5 (138113962): actin related protein 2/3 complex, subunit 5 [K05754]
ARPC5L (138119636): actin related protein 2/3 complex, subunit 5 [K05754]
ARPC4 (138117393): actin related protein 2/3 complex, subunit 4 [K05755]
ARPC3 (138119052): actin related protein 2/3 complex, subunit 3 [K05756]
ARPC1A (138118750): actin related protein 2/3 complex, subunit 1A/1B [K05757]
ARPC1B (138118833): actin related protein 2/3 complex, subunit 1A/1B [K05757]
ARPC2 (138113088): actin related protein 2/3 complex, subunit 2 [K05758]
PTK2B (138108785): focal adhesion kinase 2 [K05871; EC 2.7.10.2]
PALS1 (138111589): MAGUK p55 subfamily member 5 [K06091]
MPDZ (138102967): multiple PDZ domain protein [K06095]
AMOTL1 (138110378): angiomotin like [K06104]
AMOTL2 (138114684): angiomotin like [K06104]
PSENEN (138102058): presenilin enhancer 2 [K06170]
NCSTN (138098431): nicastrin [K06171]
APH1A (138098427): gamma-secretase subunit APH-1 [K06172]
138103602: gamma-secretase subunit APH-1 [K06172]
PPP1CB (138107917): serine/threonine-protein phosphatase PP1 catalytic subunit [K06269; EC 3.1.3.16]
PPP1CA (138111104): serine/threonine-protein phosphatase PP1 catalytic subunit [K06269; EC 3.1.3.16]
PPP1CC (138119318): serine/threonine-protein phosphatase PP1 catalytic subunit [K06269; EC 3.1.3.16]
VASP (138100501): vasodilator-stimulated phosphoprotein [K06274]
CDH5 (138116871): cadherin 5, type 2, VE-cadherin [K06533]
YWHAE (138120717): 14-3-3 protein epsilon [K06630]
MOB1B (138109267): MOB kinase activator 1 [K06685]
MOB1A (138121707): MOB kinase activator 1 [K06685]
ADAM10 (138116503): disintegrin and metalloproteinase domain-containing protein 10 [K06704; EC 3.4.24.81]
CDH2 (138105061): cadherin 2, type 1, N-cadherin [K06736]
138116975: cadherin 3, type 1, P-cadherin [K06796]
CDH4 (138120932): cadherin 4, type 1, R-cadherin [K06797]
CDH7 (138105870): cadherin 7, type 2 [K06799]
CDH11 (138116789): cadherin 11, type 2, OB-cadherin [K06803]
138105805: cadherin 12, type 2, N-cadherin 2 [K06804]
CDH19 (138104958): cadherin 19, type 2 [K06806]
CDH20 (138106925): cadherin 20, type 2 [K06807]
CDH15 (138117154): cadherin 15, M-cadherin [K06809]
CDH17 (138105975): cadherin 17, LI cadherin [K06811]
CDH23 (138112222): cadherin 23 [K06813]
IKBKB (138121745): inhibitor of nuclear factor kappa-B kinase subunit beta [K07209; EC 2.7.11.10]
IKBKG (138100349): inhibitor of nuclear factor kappa-B kinase subunit gamma [K07210]
GJA1 (138108344): gap junction alpha-1 protein [K07372]
138105062: desmoglein 2 [K07597]
138105901: desmoglein 4 [K07599]
DSC1 (138105900): desmocollin 2 [K07601]
KRT12 (138099488): keratin, type I cytoskeletal 12 isoform X1 [K07604]
KRT18 (138099934): keratin, type I cytoskeletal 18 [K07604]
VIM (138106307): vimentin [K07606]
DES (138113051): desmin [K07610]
KRAS (138104243): GTPase KRas [K07827]
NRAS (138098859): GTPase NRas [K07828]
RRAS2 (138111297): Ras-related protein R-Ras2 [K07830]
MRAS (138113117): Ras-related protein M-Ras [K07831]
RAC2 (138104087): Ras-related C3 botulinum toxin substrate 2 [K07860]
RAC3 (138120011): Ras-related C3 botulinum toxin substrate 3 [K07861]
LATS1 (138108269): serine/threonine-protein kinase LATS1/2 [K08791; EC 2.7.11.1]
LATS2 (138109739): serine/threonine-protein kinase LATS1/2 [K08791; EC 2.7.11.1]
CSNK1A1 (138118258): casein kinase 1, alpha [K08957; EC 2.7.11.1]
TEAD3 (138099034): transcriptional enhancer factor [K09448]
TEAD1 (138111217): transcriptional enhancer factor [K09448]
TEAD4 (138111606): transcriptional enhancer factor [K09448]
JUP (138099339): junction plakoglobin [K10056]
MYO1D (138099508): myosin I [K10356]
MYO1F (138099592): myosin I [K10356]
MYO1A (138099980): myosin I [K10356]
MYO1B (138113557): myosin I [K10356]
MYO1E (138116610): myosin I [K10356]
MYO1H (138119166): myosin I [K10356]
MYO1C (138120716): myosin I [K10356]
MYO7A (138111309): myosin VIIa [K10359]
138111604: formin 1 [K10367]
DSP (138106848): desmoplakin [K10381]
PKP2 (138104194): plakophilin 2 [K12642]
ERBIN (138103769): erbb2-interacting protein [K12796]
PPP1R1B (138099457): protein phosphatase 1 regulatory subunit 1B [K15494]
YWHAZ (138105371): 14-3-3 protein beta/theta/zeta [K16197]
YWHAQ (138108637): 14-3-3 protein beta/theta/zeta [K16197]
YWHAB (138120904): 14-3-3 protein beta/theta/zeta [K16197]
YWHAH (138119220): 14-3-3 protein gamma/eta [K16198]
YWHAG (138120411): 14-3-3 protein gamma/eta [K16198]
138118338: protocadherin alpha [K16493]
138118055: protocadherin beta-15-like [K16494]
138118371: protocadherin beta-16-like [K16494]
PCDH9 (138107756): protocadherin delta 1 [K16498]
PCDH7 (138110150): protocadherin delta 1 [K16498]
PCDH11X (138110306): protocadherin delta 1 [K16498]
PCDH1 (138118089): protocadherin delta 1 [K16498]
PCDH20 (138118709): protocadherin delta 1 [K16498]
PCDH17 (138107808): protocadherin 12/17/18, delta 2 [K16499]
PCDH10 (138108936): protocadherin 12/17/18, delta 2 [K16499]
PCDH18 (138109389): protocadherin 12/17/18, delta 2 [K16499]
PCDH19 (138110295): protocadherin 12/17/18, delta 2 [K16499, K28837]
138118355: protocadherin 12/17/18, delta 2 [K16499]
PCDH12 (138118391): protocadherin 12/17/18, delta 2 [K16499]
PCDH8 (138118783): protocadherin 12/17/18, delta 2 [K16499]
PCDH15 (138112159): protocadherin-15 [K16500]
FAT1 (138109802): protocadherin Fat 1/3 [K16506]
FAT2 (138117954): protocadherin Fat 1/3 [K16506]
DCHS1 (138098107): protocadherin-16/23 [K16507]
DCHS2 (138110145): protocadherin-16/23 [K16507]
FAT4 (138109230): protocadherin Fat 4 [K16669]
LIMD1 (138106633): LIM domain-containing protein [K16682]
WTIP (138117162): LIM domain-containing protein [K16682]
NF2 (138119081): merlin [K16684]
138120626: merlin [K16684]
WWC1 (138117943): protein KIBRA [K16685]
SAV1 (138112014): scaffold protein salvador [K16686]
YAP1 (138110138): transcriptional coactivator YAP1 [K16687]
WWTR1 (138114964): WW domain-containing transcription regulator protein 1 [K16820]
ACTR2 (138107627): actin-related protein 2 [K17260]
ROCK2 (138108651): Rho-associated protein kinase 2 [K17388; EC 2.7.11.39]
ACTR3B (138106204): actin-related protein 3 [K18584]
ACTR3 (138113188): actin-related protein 3 [K18584]
SHOC2 (138112628): leucine-rich repeat protein SHOC2 [K19613]
ANKRD6 (138108458): ankyrin repeat domain-containing protein 6 [K21435]
USH1C (138111315): harmonin [K21877]
USH1G (138120192): Usher syndrome type-1G protein [K21878]
TMC1 (138103473): transmembrane channel-like protein [K21988]
TMC2 (138105741): transmembrane channel-like protein [K21988]
TMC3 (138116395): transmembrane channel-like protein [K21988]
TMC5 (138118534): transmembrane channel-like protein [K21988]
TMC7 (138118744): transmembrane channel-like protein [K21988]
TMC6 (138119963): transmembrane channel-like protein [K21988]
CDH26 (138121187): cadherin 26 [K22658]
LIMA1 (138099892): LIM domain and actin-binding protein 1 [K23026]
CTNND2 (138104831): catenin delta-2 [K23491]
CIB2 (138116294): calcium and integrin-binding protein 2 [K23837]
LHFPL3 (138098189): LHFPL tetraspan subfamily member protein [K23893]
LHFPL5 (138098971): LHFPL tetraspan subfamily member protein [K23893]
LHFPL2 (138103519): LHFPL tetraspan subfamily member protein [K23893]
LHFPL4 (138117839): LHFPL tetraspan subfamily member protein [K23893]
LHFPL6 (138118923): LHFPL tetraspan subfamily member protein [K23893]
TMIE (138106142): transmembrane inner ear expressed protein [K23907]
PKP3 (138111045): plakophilin 3 [K28841]
